Protein lipoylation via endogenous pathway in Halorubrum cibi

Class: Protein modification. Proteins placed by automatic annotation (unreviewed entries).

Sub-pathway: protein N(6)-(lipoyl)lysine from octanoyl-[acyl-carrier-protein]
Step 2 of 2: lipoyl synthase (EC 2.8.1.8). Genes: lipA (SAMN06264867_103136, A0A521BXD7)
  [[Fe-S] cluster scaffold protein carrying a second [4Fe-4S](2+) cluster] + N(6)-octanoyl-L-lysyl-[protein] + 2 oxidized [2Fe-2S]-[ferredoxin] + 2 S-adenosyl-L-methionine + 4 H(+) = [[Fe-S] cluster scaffold protein] + N(6)-[(R)-dihydrolipoyl]-L-lysyl-[protein] + 4 Fe(3+) + 2 hydrogen sulfide + 2 5'-deoxyadenosine + 2 L-methionine + 2 reduced [2Fe-2S]-[ferredoxin] [RHEA:16585]
